L-phenylalanine biosynthesis in Gemmatimonas groenlandica

Class: Amino-acid biosynthesis. Proteins placed by automatic annotation (unreviewed entries).

Sub-pathway: phenylpyruvate from prephenate
Step 1 of 1: prephenate dehydratase (EC 4.2.1.51). Genes: HKW67_16235 (A0A6M4IS29)
  prephenate + H(+) = 3-phenylpyruvate + CO2 + H2O [RHEA:21648]
